MapMan bin: Phytohormone action > brassinosteroid > perception and signal transduction > scaffold protein (TTL)
Species: Vanilla planifolia
Database: MapMan bin assignment (PLAZA 5.0)
Identifier: 11.3.2.5
Parent bin: Phytohormone action > brassinosteroid > perception and signal transduction

Genes assigned to this bin (4):
- HPP92_004044
- HPP92_020169
- HPP92_021493
- HPP92_021527
